Agmatine biosynthesis in Frigoriglobus tundricola

Class: Amine and polyamine biosynthesis. Proteins placed by automatic annotation (unreviewed entries).

Sub-pathway: agmatine from L-arginine
Step 1 of 1: arginine decarboxylase (EC 4.1.1.19). Genes: speA (FTUN_4134, A0A6M5YR81)
  L-arginine + H(+) = agmatine + CO2 [RHEA:17641]
